# Other glycan degradation - Streptomyces hawaiiensis
KEGG pathway shaw00511
Organism: Streptomyces hawaiiensis (Prokaryotes > Bacteria > Actinomycetota > Streptomyces)
Projected from a reference pathway through KEGG orthologs, so not all of it need apply to this organism.
Only part of this genome's gene assignments is listed here.
Class: Metabolism > Glycan biosynthesis and metabolism

Genes
- CEB94_34630: laminin G [K01186; EC 3.2.1.18]
- CEB94_15275: beta-N-acetylhexosaminidase [K12373; EC 3.2.1.52]
- CEB94_16050: beta-N-acetylhexosaminidase [K12373; EC 3.2.1.52]
